Organism: Rattus norvegicus (translated from human by orthology)

Regulation collected from pathway and interaction resources:
- A0A0G2JSI8 regulates transcription of [this gene product] [HTRIdb; PMID 20610535]
- E2f4 regulates transcription of [this gene product] [HTRIdb; PMID 17531812]
- Foxp3 regulates transcription of [this gene product] [HTRIdb; PMID 20554955]
- Nr1i2 (Nuclear receptor subfamily 1 group I member 2) induces transcription of [this gene product] [HTRI, HTRIdb, DoRothEA confidence D; PMID 19129222]
- Binding partners, no direction known: Pgrmc2 [HINT, HuRI, IntAct; PMID 35271311, 32296183]

Target: Itprip
Identifier: A0A096MJ54